Organism: Roseivirga echinicomitans. Proteins placed by automatic annotation (unreviewed entries).

Member: 3-hydroxyacyl-CoA dehydrogenase (EC 1.1.1.35). Genes: AWN68_02420 (A0A150XY96)
  a (3S)-3-hydroxyacyl-CoA + NAD(+) = a 3-oxoacyl-CoA + NADH + H(+) [RHEA:22432]

Pathway: fatty acid beta-oxidation (lipid metabolism) in Roseivirga echinicomitans.
